Organism: Phascolarctos cinereus. Proteins placed by automatic annotation (unreviewed entries).

Member: tRNA (guanine(46)-N(7))-methyltransferase (EC 2.1.1.33). Genes: METTL1 (A0A6P5KN07)
  guanosine(46) in tRNA + S-adenosyl-L-methionine = N(7)-methylguanosine(46) in tRNA + S-adenosyl-L-homocysteine [RHEA:42708]
Other members. Genes: WDR4 (A0A6P5J5T1)

Pathway: N(7)-methylguanine-tRNA biosynthesis (trna modification) in Phascolarctos cinereus.
